EMBL GEMs Labrenzia suaedae DSM 22153: Aromatic Acid Breakdown
Organism: Labrenzia suaedae DSM 22153
3 reactions and 5 genes.
The model file names no subsystems; reactions are grouped by the subsystem or pathway that their identifiers have in BiGG, VMH, KEGG or MetaCyc, so a group may be only a fragment of its pathway.

- H+ [periplasm] + 3 Hydroxyphenylacetic acid [periplasm] -> H+ [cytosol] + 3 Hydroxyphenylacetic acid [cytosol]. HPA permease, encoded by WP_073013314.1.
- H+ + NADH + O2 + 3 Hydroxyphenylacetic acid -> H2O + NAD+ + 3-4-Dihydroxyphenylacetate in the cytosol. HPA monooxygenase (EC 1.14.14.9), encoded by WP_073012411.1 and WP_073012414.1.
- Phenylacetic acid [extracellular space] <-> Phenylacetic acid [periplasm]. Phenylacetic acid transport via outer membrane porin, encoded by WP_073010050.1 or WP_073014314.1.

Genes: WP_073013314.1, WP_073012411.1, WP_073012414.1, WP_073010050.1, WP_073014314.1